Coenzyme A biosynthesis in Kiloniella spongiae

Class: Cofactor biosynthesis. Proteins placed by automatic annotation (unreviewed entries).

Sub-pathway: CoA from (R)-pantothenate
Step 1 of 5: pantothenate kinase (EC 2.7.1.33). Genes: coaX (WH96_07675, A0A0H2ML86)
  (R)-pantothenate + ATP = (R)-4'-phosphopantothenate + ADP + H(+) [RHEA:16373]
Step 3 of 5: phosphopantothenoylcysteine decarboxylase (EC 4.1.1.36); phosphopantothenate--cysteine ligase (CTP) (EC 6.3.2.5). Genes: coaBC (WH96_09270, A0A0H2MDR9)
  N-[(R)-4-phosphopantothenoyl]-L-cysteine + H(+) = (R)-4'-phosphopantetheine + CO2 [RHEA:16793]
  (R)-4'-phosphopantothenate + L-cysteine + CTP = N-[(R)-4-phosphopantothenoyl]-L-cysteine + CMP + diphosphate + H(+) [RHEA:19397]
Step 4 of 5: pantetheine-phosphate adenylyltransferase (EC 2.7.7.3). Genes: coaD (WH96_07300, A0A0H2MFY8)
  (R)-4'-phosphopantetheine + ATP + H(+) = 3'-dephospho-CoA + diphosphate [RHEA:19801]
Step 5 of 5: dephospho-CoA kinase (EC 2.7.1.24). Genes: coaE (WH96_10460, A0A0H2MVX7)
  3'-dephospho-CoA + ATP = ADP + CoA + H(+) [RHEA:18245]
